Cell wall organisation > sporopollenin > exine wall formation > exine patterning factor (NEF1)
Lotus japonicus, MapMan bin assignment (MapMan store resource 543)

Identifier: 21.8.3.2
Parent bin: Cell wall organisation > sporopollenin > exine wall formation

Genes assigned to this bin (1):
- lotjagi1g1v0552200
